Lratd2
Organism: Rattus norvegicus (translated from human by orthology)
Identifier: D3ZV96

Regulation collected from pathway and interaction resources:
Binding partners, no direction known: A0A8I6AHK9 [HuRI, IntAct; PMID 25416956, 31515488, 32296183]